# Fluorobenzoate degradation - Dickeya dadantii 3937
KEGG pathway ddd00364
Organism: Dickeya dadantii 3937 (Prokaryotes > Bacteria > Enterobacteria > Dickeya)
The steps and any description are KEGG's general ones. This genome's genes are matched to them by orthology.
Class: Metabolism > Xenobiotics biodegradation and metabolism

## Reactions
  5-Fluoromuconolactone => 2-Maleylacetate. 5-Fluoromuconolactone + H2O <=> 2-Maleylacetate + Hydrofluoric acid (R08120, EC 3.1.1.45). Catalysed by carboxymethylenebutenolidase: Dda3937_00700, ysgA (Dda3937_02054).
  4-Fluoromuconolactone => 2-Maleylacetate. 4-Fluoromuconolactone + H2O <=> 2-Maleylacetate + Hydrofluoric acid (R08121, EC 3.1.1.45). Catalysed by carboxymethylenebutenolidase: Dda3937_00700, ysgA.
